Menaquinone biosynthesis in Ferroplasma acidarmanus Fer1

Genome GCF_000152265.2 (Thermoplasmatota); 4 of 12 orthologous groups present.

- MenH, 2-succinyl-6-hydroxy-2,4-cyclohexadiene-1-carboxylate synthase (COG0596; EC 4.2.99.20): FACI_RS01350 (WP_009886293.1, 239 aa), FACI_RS01550 (WP_009886335.1, 194 aa), FACI_RS03435 (WP_009886726.1, 247 aa), FACI_RS07900 (WP_009887621.1, 218 aa)
- MenE/FadK, O-succinylbenzoic acid-CoA ligase (COG0318; EC 6.2.1.26): FACI_RS00315 (WP_009886084.1, 559 aa), FACI_RS00365 (WP_256378729.1, 496 aa), FACI_RS01230 (WP_009886270.1, 558 aa), FACI_RS01745 (WP_009886374.1, 503 aa), FACI_RS01865 (WP_009886399.1, 545 aa), FACI_RS05140 (WP_009887070.1, 390 aa), FACI_RS07640 (WP_009887570.1, 525 aa), FACI_RS08560 (WP_009887757.1, 511 aa)
- MqnA, Chorismate dehydratase (COG1427; EC 4.2.1.151): FACI_RS04040 (WP_009886850.1, 240 aa)
- MqnD, 1,4-dihydroxy-6-naphtoate synthase (COG2107; EC 4.1.-.-): FACI_RS05105 (WP_048074177.1, 271 aa), FACI_RS07700 (WP_009887583.1, 288 aa)
Not found in this genome: MenF (COG1169), MenD (COG1165), MenC (COG1441), MenB (COG0447), FadM (COG0824), MenA (COG1575), Add (COG1816), MtnN (COG0775)
